EMBL GEMs Romboutsia lituseburensis DSM 797: Glycolysis / Gluconeogenesis
Organism: Romboutsia lituseburensis DSM 797
19 reactions and 27 genes.
The model file names no subsystems; reactions are grouped by the subsystem or pathway that their identifiers have in BiGG, VMH, KEGG or MetaCyc, so a group may be only a fragment of its pathway.

1. Enolase, EC 4.2.1.11
   D-Glycerate 2-phosphate ⇌ H2O + Phosphoenolpyruvate  (cytosol)
   Genes: WP_092727106.1

2. Pyruvate kinase, EC 2.7.1.40
   ADP + H+ + Phosphoenolpyruvate → ATP + Pyruvate  (cytosol)
   Genes: WP_092726815.1

3. L-lactate dehydrogenase, EC 1.1.1.27
   L-Lactate + NAD+ ⇌ H+ + NADH + Pyruvate  (cytosol)
   Genes: WP_092721668.1

4. Glycine-cleavage complex, EC 1.8.1.4
   NAD+ + Dihydrolipolprotein → H+ + NADH + Lipoylprotein  (cytosol)
   Genes: WP_092721995.1 and WP_092721997.1 and WP_092726605.1 and WP_092726617.1

5. Phosphoglycerate mutase, EC 5.4.2.12
   D-Glycerate 2-phosphate ⇌ 3-Phospho-D-glycerate  (cytosol)
   Genes: WP_092722548.1 or WP_092725152.1 or WP_092727105.1

6. Phosphoglycerate kinase, EC 2.7.2.3
   3-Phospho-D-glycerate + ATP ⇌ 3-Phospho-D-glyceroyl phosphate + ADP  (cytosol)
   Genes: WP_092727103.1

7. Glyceraldehyde-3-phosphate dehydrogenase, EC 1.2.1.59
   Glyceraldehyde 3-phosphate + NAD+ + Phosphate ⇌ 3-Phospho-D-glyceroyl phosphate + H+ + NADH  (cytosol)
   Genes: WP_092724846.1 or WP_092727102.1

8. Fructose-bisphosphate aldolase, EC 4.1.2.13
   D-Fructose 1,6-bisphosphate ⇌ Dihydroxyacetone phosphate + Glyceraldehyde 3-phosphate  (cytosol)
   Genes: WP_092726494.1

9. Triose-phosphate isomerase, EC 5.3.1.1
   Dihydroxyacetone phosphate ⇌ Glyceraldehyde 3-phosphate  (cytosol)
   Genes: WP_092727104.1

10. Fructose-bisphosphatase, EC 3.1.3.11
   D-Fructose 1,6-bisphosphate + H2O → D-Fructose 6-phosphate + Phosphate  (cytosol)
   Genes: WP_092726262.1 or WP_092727657.1

11. Phosphofructokinase, EC 2.7.1.11
   ATP + D-Fructose 6-phosphate → ADP + D-Fructose 1,6-bisphosphate + H+  (cytosol)
   Genes: WP_092726814.1

12. Glucose-6-phosphate isomerase, EC 5.3.1.9
   D-Glucose 6-phosphate ⇌ D-Fructose 6-phosphate  (cytosol)
   Genes: WP_092726859.1

13. Glucose-6-phosphate phosphatase, EC 3.1.3.9
   D-Glucose 6-phosphate + H2O → D-Glucose + Phosphate  (cytosol)
   Genes: WP_092725711.1

14. Hexokinase (D-glucose:ATP), EC 2.7.1.2
   ATP + D-Glucose → ADP + D-Glucose 6-phosphate + H+  (cytosol)
   Genes: WP_092725486.1 or WP_092725959.1

15. 1,4-alpha-glucan branching enzyme (glycogen -> bglycogen), EC 2.4.1.18
   Glycogen → Branching glycogen  (cytosol)
   Genes: WP_092727349.1

16. Glycogen debranching enzyme (bglycogen -> glycogen), EC 2.4.1.18
   Branching glycogen → Glycogen  (cytosol)

17. Glycogen phosphorylase
   Glycogen + Phosphate → D-Glucose 1-phosphate  (cytosol)
   Genes: WP_092727349.1 or WP_092727353.1

18. Glucose-1-phosphate adenylyltransferase, EC 2.7.7.27
   ATP + D-Glucose 1-phosphate + H+ → ADPglucose + Diphosphate  (cytosol)
   Genes: WP_092727350.1 or WP_092727351.1

19. Glycogen synthase (ADPGlc), EC 2.4.1.21
   ADPglucose → ADP + Glycogen + H+  (cytosol)
   Genes: WP_092727352.1

Genes: WP_092727106.1, WP_092726494.1, WP_092726262.1, WP_092727657.1, WP_092725711.1, WP_092724846.1, WP_092727102.1, WP_092721995.1, WP_092721997.1, WP_092726605.1, WP_092726617.1, WP_092727349.1, WP_092727353.1, WP_092727352.1, WP_092727350.1, WP_092727351.1, WP_092725486.1, WP_092725959.1, WP_092721668.1, WP_092726814.1, WP_092726859.1, WP_092727103.1, WP_092722548.1, WP_092725152.1, WP_092727105.1, WP_092726815.1, WP_092727104.1